A KEGG organism pathway
Organism: Theobroma cacao (cacao) (Eukaryotes > Plants > Eudicots > Mallow family)
Derived from the reference map by orthology, which does not show that the pathway is active here.

Reactions:
- trans-2,3-Dehydroacyl-CoA => Acyl-CoA. Acyl-CoA + NADP+ <=> trans-2,3-Dehydroacyl-CoA + NADPH + H+ (R07162, EC 1.3.1.38). Catalysed by mitochondrial enoyl-[acyl-carrier protein] reductase / trans-2-enoyl-CoA reductase: 18590821.
- trans-Hex-2-enoyl-CoA => Hexanoyl-CoA. trans-Hex-2-enoyl-CoA + NADPH + H+ <=> Hexanoyl-CoA + NADP+ (R06985, EC 1.3.1.38). Catalysed by mitochondrial enoyl-[acyl-carrier protein] reductase / trans-2-enoyl-CoA reductase: 18590821.
- trans-Oct-2-enoyl-CoA => Octanoyl-CoA. Octanoyl-CoA + NADP+ <=> trans-Oct-2-enoyl-CoA + NADPH + H+ (R03776, EC 1.3.1.38). Catalysed by mitochondrial enoyl-[acyl-carrier protein] reductase / trans-2-enoyl-CoA reductase: 18590821.
- trans-Dec-2-enoyl-CoA => Decanoyl-CoA. Decanoyl-CoA + NADP+ <=> trans-Dec-2-enoyl-CoA + NADPH + H+ (R04753, EC 1.3.1.38). Catalysed by mitochondrial enoyl-[acyl-carrier protein] reductase / trans-2-enoyl-CoA reductase: 18590821.
- 2-trans-Dodecenoyl-CoA => Lauroyl-CoA. Lauroyl-CoA + NADP+ <=> 2-trans-Dodecenoyl-CoA + NADPH + H+ (R03856, EC 1.3.1.38). Catalysed by mitochondrial enoyl-[acyl-carrier protein] reductase / trans-2-enoyl-CoA reductase: 18590821.
- trans-Tetradec-2-enoyl-CoA => Tetradecanoyl-CoA. Tetradecanoyl-CoA + NADP+ <=> trans-Tetradec-2-enoyl-CoA + NADPH + H+ (R03989, EC 1.3.1.38). Catalysed by mitochondrial enoyl-[acyl-carrier protein] reductase / trans-2-enoyl-CoA reductase: 18590821.
- trans-Hexadec-2-enoyl-CoA => Palmitoyl-CoA. Palmitoyl-CoA + NADP+ <=> trans-Hexadec-2-enoyl-CoA + NADPH + H+ (R01278, EC 1.3.1.38). Catalysed by mitochondrial enoyl-[acyl-carrier protein] reductase / trans-2-enoyl-CoA reductase: 18590821.
- Palmitoyl-CoA => Hexadecanoic acid. Palmitoyl-CoA + H2O <=> CoA + Hexadecanoic acid (R01274, EC 3.1.2.2, 3.1.2.22). Catalysed by acyl-coenzyme A thioesterase 1/2/4: 18614145; palmitoyl-protein thioesterase: LOC18606212 (18606212), LOC18614460 (18614460).
- Malonyl-CoA + Very-long-chain acyl-CoA => Very-long-chain 3-oxoacyl-CoA. Very-long-chain acyl-CoA + Malonyl-CoA <=> Very-long-chain 3-oxoacyl-CoA + CO2 + CoA (R10825, EC 2.3.1.199). Catalysed by 3-ketoacyl-CoA synthase: 18586234, 18586263, 18586264, KCS10 (18588179), 18588689, 18588970, 18590770, KCS4 (18591390), 18603097, 18603098, 18603100, 18603101, 18605440, 18607775, 18609267, KCS1 (18613906).
- Very-long-chain 3-oxoacyl-CoA => Very-long-chain (3R)-3-hydroxyacyl-CoA. Very-long-chain (3R)-3-hydroxyacyl-CoA + NADP+ <=> Very-long-chain 3-oxoacyl-CoA + NADPH + H+ (R10826, EC 1.1.1.330). Catalysed by 17beta-estradiol 17-dehydrogenase / very-long-chain 3-oxoacyl-CoA reductase: 18609644, 18609647.
- Very-long-chain (3R)-3-hydroxyacyl-CoA => Very-long-chain trans-2,3-dehydroacyl-CoA. Very-long-chain (3R)-3-hydroxyacyl-CoA <=> Very-long-chain trans-2,3-dehydroacyl-CoA + H2O (R10827, EC 4.2.1.134). Catalysed by very-long-chain (3R)-3-hydroxyacyl-CoA dehydratase: 18590754, PAS2 (18611467).
- Very-long-chain trans-2,3-dehydroacyl-CoA => Long-chain acyl-CoA. Very-long-chain acyl-CoA + NADP+ <=> Very-long-chain trans-2,3-dehydroacyl-CoA + NADPH + H+ (R10828, EC 1.3.1.93). Catalysed by very-long-chain enoyl-CoA reductase: CER10 (18586099).
- Long-chain acyl-CoA => Long-chain fatty acid. Long-chain acyl-CoA + H2O <=> Long-chain fatty acid + CoA (R09450, EC 3.1.2.2). Catalysed by acyl-coenzyme A thioesterase 1/2/4: 18614145.

Compounds on the reference map, across all species:
Acetyl-CoA; Acyl-CoA; Malonyl-CoA; Butanoyl-CoA; Palmitoyl-CoA; Fatty acid; Hexadecanoic acid; 3-Oxoacyl-CoA; 2,3-Dehydroacyl-CoA; Long-chain fatty acid; (3S)-3-Hydroxyacyl-CoA; trans-2,3-Dehydroacyl-CoA; Lauroyl-CoA; Octanoyl-CoA; Tetradecanoyl-CoA; Long-chain acyl-CoA; 2-trans-Dodecenoyl-CoA; (S)-3-Hydroxyhexadecanoyl-CoA; 3-Oxopalmitoyl-CoA; (S)-3-Hydroxytetradecanoyl-CoA; 3-Oxotetradecanoyl-CoA; (S)-3-Hydroxydodecanoyl-CoA; 3-Oxododecanoyl-CoA; (S)-Hydroxydecanoyl-CoA; 3-Oxodecanoyl-CoA; (S)-3-Hydroxyoctanoyl-CoA; 3-Oxooctanoyl-CoA; (S)-Hydroxyhexanoyl-CoA; 3-Oxohexanoyl-CoA; Hexanoyl-CoA; trans-Hex-2-enoyl-CoA; trans-Hexadec-2-enoyl-CoA; trans-Tetradec-2-enoyl-CoA; Decanoyl-CoA; trans-Dec-2-enoyl-CoA; trans-Oct-2-enoyl-CoA; Very-long-chain acyl-CoA; Very-long-chain 3-oxoacyl-CoA; Very-long-chain (3R)-3-hydroxyacyl-CoA; Very-long-chain trans-2,3-dehydroacyl-CoA

The pathway described above: Fatty acid elongation - Theobroma cacao (cacao)
KEGG pathway tcc00062
Class: Metabolism > Lipid metabolism

Modules complete in this genome:
- Fatty acid elongation in endoplasmic reticulum (M00415)

Related pathways:
- Fatty acid degradation; Cutin, suberine and wax biosynthesis
